One subsystem of AGORA2 Ruminococcus sp SR1 5, a genome-scale metabolic model of Ruminococcus sp SR1 5, version 2.01: 4 reactions and 7 genes.

1. 2-iminoacetate synthase
   S-Adenosyl-L-methionine + Nicotinamide adenine dinucleotide phosphate - reduced + L-tyrosine ⇌ 5-Deoxyadenosine + proton + Iminoglycine + L-methionine + Nicotinamide adenine dinucleotide phosphate + p-Cresol  (cytosol)
   Genes: 657323.3.2592.peg

2. prephenate dehydrogenase, EC 1.3.1.12
   Nicotinamide adenine dinucleotide + Prephenate → 3-(4-hydroxyphenyl)pyruvate + Carbon dioxide + Nicotinamide adenine dinucleotide - reduced  (cytosol)
   Genes: 657323.3.762_15.peg
   MetaNetX MNXR4402

3. Tyrosine Transaminase, EC 2.6.1.1, 2.6.1.5, 2.6.1.57, 2.6.1.9
   2-Oxoglutarate + L-tyrosine ⇌ 3-(4-hydroxyphenyl)pyruvate + L-glutamate  (cytosol)
   Genes: 657323.3.1938_20.peg or 657323.3.2055_16_21.peg or 657323.3.2055_16_21.peg or 657323.3.75_21.peg or 657323.3.807_21.peg
   KEGG R00734; MetaNetX MNXR105000

4. PrephenateNADP+ oxidoreductase(decarboxylating), EC 1.3.1.13
   Nicotinamide adenine dinucleotide phosphate + Prephenate → 3-(4-hydroxyphenyl)pyruvate + Carbon dioxide + Nicotinamide adenine dinucleotide phosphate - reduced  (cytosol)
   Genes: 657323.3.peg.762
   MetaNetX MNXR4403

Genes: 657323.3.2592.peg, 657323.3.762_15.peg, 657323.3.peg.762, 657323.3.1938_20.peg, 657323.3.2055_16_21.peg, 657323.3.75_21.peg, 657323.3.807_21.peg

Subsystem: Tyrosine metabolism